# Kbtbd8
Organism: Mus musculus (translated from human by orthology)
Evidence: text mining, prediction, high-throughput screens or automatic expansion of pathway diagrams; not curated as such by hand
Identifier: Q3UQV5
Protein name: Kelch repeat and BTB domain-containing protein 8

Text-mined or predicted regulation:
- Transcription factors without a cited paper, each regulates transcription of Kbtbd8: Atf7, Gata1, Gm28047, Hmbox1, Lef1, Meis2, Spib, Stat5a, Terf2, Zeb2 [ReMap, DoRothEA confidence D]; Cebpa, Ctcf, Ets1, Foxa1, Gata2, Gata3, Hnf4a, Prdm14, Runx1, Stat1, Tal1, Tfap2c, Tp53 [PAZAR, DoRothEA confidence D]; Fos [JASPAR, PAZAR, DoRothEA confidence C]; Irf4 [ARACNe-GTEx, ReMap, DoRothEA confidence C]